Carbon fixation pathways in prokaryotes - Desulfofustis limnaeus
KEGG pathway dlm00720
Organism: Desulfofustis limnaeus (Prokaryotes > Bacteria > Thermodesulfobacteriota > Desulfofustis)
Genes are placed on KEGG's reference pathway by orthology. The organism may not use every step.
Class: Metabolism > Energy metabolism

[Phosphate acetyltransferase-acetate kinase pathway, acetyl-CoA => acetate (module M00579, complete in this genome)]
(1) Acetyl-CoA <=> Acetyl phosphate. Acetyl-CoA + Orthophosphate <=> CoA + Acetyl phosphate (R00230, EC 2.3.1.8). Catalysed by phosphate acetyltransferase: pta (DPPLL_18580).
(2) Acetyl phosphate <=> Acetate. ATP + Acetate <=> ADP + Acetyl phosphate (R00315, EC 2.7.2.1). Catalysed by acetate kinase: ackA (DPPLL_18570).

[Reductive citrate cycle (Arnon-Buchanan cycle) (module M00173, partly present)]
(1) Acetyl-CoA => Pyruvate. 2 Reduced ferredoxin + Acetyl-CoA + CO2 + 2 H+ <=> 2 Oxidized ferredoxin + Pyruvate + CoA (R01196, EC 1.2.7.1, 1.2.7.11). Catalysed by 2-oxoglutarate/2-oxoacid ferredoxin oxidoreductase subunit alpha: DPPLL_15700, DPPLL_33600; 2-oxoglutarate/2-oxoacid ferredoxin oxidoreductase subunit beta: DPPLL_15710, DPPLL_33610; pyruvate-ferredoxin/flavodoxin oxidoreductase: poR (DPPLL_22600). Alternatively: Pyruvate + CoA + Oxidized flavodoxin <=> Acetyl-CoA + CO2 + Reduced flavodoxin (R10866, EC 1.2.8.1). Catalysed by pyruvate-ferredoxin/flavodoxin oxidoreductase: poR.
(2) Pyruvate => Phosphoenolpyruvate. ATP + Pyruvate + H2O <=> AMP + Phosphoenolpyruvate + Orthophosphate (R00199, EC 2.7.9.2). Catalysed by pyruvate, water dikinase: DPPLL_13520, DPPLL_19500. Alternatively: ATP + Pyruvate + Orthophosphate <=> AMP + Phosphoenolpyruvate + Diphosphate (R00206, EC 2.7.9.1). Catalysed by pyruvate, orthophosphate dikinase: DPPLL_20770.
(3) Phosphoenolpyruvate => Oxaloacetate. Reaction R00345. No gene is listed for this step.
- Alternative to steps 2-3: Pyruvate => Oxaloacetate. ATP + Pyruvate + HCO3- <=> ADP + Orthophosphate + Oxaloacetate (R00344, EC 6.4.1.1). Catalysed by pyruvate carboxylase subunit B: pycB (DPPLL_34200), DPPLL_38300.
(4) Oxaloacetate => (S)-Malate. (S)-Malate + NAD+ <=> Oxaloacetate + NADH + H+ (R00342, EC 1.1.1.37). Catalysed by malate dehydrogenase: mdh (DPPLL_24640).
(5) (S)-Malate <=> Fumarate. (S)-Malate <=> Fumarate + H2O (R01082, EC 4.2.1.2). Catalysed by fumarate hydratase, class I: DPPLL_11820; fumarate hydratase, class II: fumC (DPPLL_11620).
(6) Fumarate <=> Succinate. Quinone + Succinate <=> Hydroquinone + Fumarate (R02164, EC 1.3.5.1). Catalysed by succinate dehydrogenase flavoprotein subunit: sdhA_1 (DPPLL_15360), sdhA_2 (DPPLL_15650); succinate dehydrogenase iron-sulfur subunit: DPPLL_15370, DPPLL_15640; succinate dehydrogenase cytochrome b subunit: DPPLL_15660.
(7) Succinate => Succinyl-CoA. ATP + Succinate + CoA <=> ADP + Orthophosphate + Succinyl-CoA (R00405, EC 6.2.1.5). Catalysed by succinyl-CoA synthetase alpha subunit: DPPLL_22660, sucD (DPPLL_38350); succinyl-CoA synthetase beta subunit: DPPLL_22680, sucC (DPPLL_38360).
(8) Succinyl-CoA => 2-Oxoglutarate. 2 Reduced ferredoxin + Succinyl-CoA + CO2 + 2 H+ <=> 2 Oxidized ferredoxin + 2-Oxoglutarate + CoA (R01197, EC 1.2.7.11, 1.2.7.3). Catalysed by 2-oxoglutarate/2-oxoacid ferredoxin oxidoreductase subunit alpha: DPPLL_15700, DPPLL_33600; 2-oxoglutarate/2-oxoacid ferredoxin oxidoreductase subunit beta: DPPLL_15710, DPPLL_33610; 2-oxoglutarate ferredoxin oxidoreductase subunit delta: DPPLL_15690; 2-oxoglutarate ferredoxin oxidoreductase subunit gamma: korC (DPPLL_15720).
(9) 2-Oxoglutarate => Isocitrate. Reaction R00267. No gene is listed for this step.
(10) Isocitrate => cis-Aconitate. Isocitrate <=> cis-Aconitate + H2O (R01900, EC 4.2.1.3). Catalysed by aconitate hydratase: DPPLL_22930.
(11) cis-Aconitate => Citrate. Citrate <=> cis-Aconitate + H2O (R01325, EC 4.2.1.3). Catalysed by aconitate hydratase: DPPLL_22930.
(12) Citrate => (3S)-Citryl-CoA. Reaction R01322. No gene is listed for this step.
(13) (3S)-Citryl-CoA => Oxaloacetate + Acetyl-CoA. Reaction R00354. No gene is listed for this step.

[Reductive acetyl-CoA pathway (Wood-Ljungdahl pathway) (module M00377, partly present)]
(1) CO2 => CO. CO + H2O + 2 Oxidized ferredoxin <=> CO2 + 2 Reduced ferredoxin + 2 H+ (R07157, EC 1.2.7.4). Catalysed by anaerobic carbon-monoxide dehydrogenase catalytic subunit: cooS_1 (DPPLL_25950), cooS_2 (DPPLL_26600).
(2) From the substrate of step 1: CO2 => Formate. Reaction R00134 or R12754. No gene is listed for this step.
(3) Formate + Tetrahydrofolate => 10-Formyltetrahydrofolate. Tetrahydrofolate + Formate + ATP <=> ADP + Orthophosphate + 10-Formyltetrahydrofolate (R00943, EC 6.3.4.3). Catalysed by formate--tetrahydrofolate ligase: fhs (DPPLL_14360).
(4) 10-Formyltetrahydrofolate => 5,10-Methenyltetrahydrofolate. 5,10-Methenyltetrahydrofolate + H2O <=> 10-Formyltetrahydrofolate + H+ (R01655, EC 3.5.4.9). Catalysed by methylenetetrahydrofolate dehydrogenase (NADP+) / methenyltetrahydrofolate cyclohydrolase: folD (DPPLL_25320).
(5) 5,10-Methenyltetrahydrofolate => 5,10-Methylenetetrahydrofolate. 5,10-Methylenetetrahydrofolate + NADP+ <=> 5,10-Methenyltetrahydrofolate + NADPH (R01220, EC 1.5.1.5). Catalysed by methylenetetrahydrofolate dehydrogenase (NADP+) / methenyltetrahydrofolate cyclohydrolase: folD.
(6) 5,10-Methylenetetrahydrofolate => 5-Methyltetrahydrofolate. 5-Methyltetrahydrofolate + NAD+ <=> 5,10-Methylenetetrahydrofolate + NADH + H+ (R07168, EC 1.5.1.54). Catalysed by methylenetetrahydrofolate reductase (NADH): DPPLL_25490, DPPLL_25770, metF-1_1 (DPPLL_25840), DPPLL_26300.
(7) CO + 5-Methyltetrahydrofolate => Tetrahydrofolate + Acetyl-CoA. 5-Methyltetrahydrofolate + Co(I) corrinoid protein + H+ <=> Methyl-Co(III) corrinoid protein + Tetrahydrofolate (R02289, EC 2.1.1.258). Catalysed by 5-methyltetrahydrofolate corrinoid/iron sulfur protein methyltransferase: DPPLL_26570. Then: Acetyl-CoA + Co(I) corrinoid protein + H+ <=> CO + Methyl-Co(III) corrinoid protein + CoA (R08433, EC 2.3.1.169). Catalysed by acetyl-CoA synthase: DPPLL_26590. Alternatively: Tetrahydrofolate + Acetyl-CoA <=> 5-Methyltetrahydrofolate + CoA + CO (R10243, EC 2.1.1.258, 2.3.1.169). Catalysed by acetyl-CoA decarbonylase/synthase, CODH/ACS complex subunit delta: DPPLL_26610; acetyl-CoA decarbonylase/synthase, CODH/ACS complex subunit gamma: DPPLL_26580; acetyl-CoA synthase: DPPLL_26590; 5-methyltetrahydrofolate corrinoid/iron sulfur protein methyltransferase: DPPLL_26570.

[Further reactions]
- Acetyl-CoA => Malonyl-CoA. ATP + Acetyl-CoA + HCO3- <=> ADP + Orthophosphate + Malonyl-CoA (R00742, EC 6.4.1.2). Catalysed by acetyl-CoA carboxylase carboxyl transferase subunit alpha: DPPLL_28860.
- (S)-Methylmalonyl-CoA => (R)-Methylmalonyl-CoA. (R)-Methylmalonyl-CoA <=> (S)-Methylmalonyl-CoA (R02765, EC 5.1.99.1). Catalysed by methylmalonyl-CoA/ethylmalonyl-CoA epimerase: DPPLL_19890, DPPLL_38280.
- (R)-Methylmalonyl-CoA <=> Succinyl-CoA (R00833, EC 5.4.99.2). Catalysed by methylmalonyl-CoA mutase: DPPLL_38270.
- 4-Hydroxybutanoic acid => 4-Hydroxybutyryl-CoA. 4-Hydroxybutanoic acid + ATP + CoA <=> 4-Hydroxybutyryl-CoA + AMP + Diphosphate (R09279, EC 6.2.1.40). Catalysed by 4-hydroxybutyrate---CoA ligase (AMP-forming): DPPLL_33240.
- Acetoacetyl-CoA => Acetyl-CoA. 2 Acetyl-CoA <=> CoA + Acetoacetyl-CoA (R00238, EC 2.3.1.9). Catalysed by acetyl-CoA C-acetyltransferase: DPPLL_33190.
- Acetate => Acetyl-CoA. ATP + Acetate + CoA <=> AMP + Diphosphate + Acetyl-CoA (R00235, EC 6.2.1.1). Catalysed by acetyl-CoA synthetase: acsA_1 (DPPLL_01490), acs_1 (DPPLL_04300), acsA_2 (DPPLL_32830).

[Modules complete in this genome]
- Phosphate acetyltransferase-acetate kinase pathway, acetyl-CoA => acetate (M00579)
